A pathway in Pan troglodytes.

How the pathway is wired (the order is not curated; it follows the arrows of the diagram):
1. [Peroxisomal beta-oxidation of hexacosanoyl-CoA] [peroxisome] => tetracosanoyl-CoA [peroxisome]
2. tetracosanoyl-CoA [peroxisome] + O₂ [peroxisome] -> (2E)-tetracosenoyl-CoA [peroxisome] + H₂O₂ [peroxisome] (catalysed by ACOX1 [peroxisome])
3. (2E)-tetracosenoyl-CoA [peroxisome] + H₂O [peroxisome] -> 3-hydroxytetracosanoyl-CoA [peroxisome] (catalysed by HSD17B4 [peroxisome])
4. 3-hydroxytetracosanoyl-CoA [peroxisome] + NAD+ [peroxisome] -> 3-ketotetracosanoyl-CoA [peroxisome] + NADH [peroxisome] (catalysed by HSD17B4 [peroxisome])
5. 3-ketotetracosanoyl-CoA [peroxisome] + CoA-SH [peroxisome] -> docosanoyl-CoA [peroxisome] + acetyl-CoA [peroxisome] (catalysed by ACAA1 [peroxisome], SCP2 [peroxisome])
6. docosanoyl-CoA [peroxisome] => [Peroxisomal beta-oxidation of docosanoyl-CoA] [peroxisome]

Members (4): HSD17B4, ACAA1, SCP2, ACOX1

Compounds: NAD+, O₂, tetracosanoyl-CoA, docosanoyl-CoA, acetyl-CoA, H₂O, CoA-SH, 3-hydroxytetracosanoyl-CoA, (2E)-tetracosenoyl-CoA, H₂O₂, 3-ketotetracosanoyl-CoA, NADH

Pathway name: Peroxisomal beta-oxidation of tetracosanoyl-CoA
Organism: Pan troglodytes. WikiPathways WP1941.
This pathway was inferred from Homo sapiens pathway WP1941.gpml (WP1941_r139661) with a 100.0% conversion rate.
Classified as: fatty acid beta degradation pathway

Linked pathways: Peroxisomal beta-oxidation of hexacosanoyl-CoA; Peroxisomal beta-oxidation of docosanoyl-CoA
Diagram labels: Peroxisome